# Ribosome - Fulvia fulva
KEGG pathway ffu03010
Organism: Fulvia fulva (Eukaryotes > Fungi > Ascomycetes > Dothideomycetes)
Projected from a reference pathway through KEGG orthologs, so not all of it need apply to this organism.
Class: Genetic Information Processing > Translation

Genes
* CLAFUR5_13128: 37S ribosomal protein MRP4, mitochondrial [K02967]
* CLAFUR5_02550: 37S ribosomal protein NAM9, mitochondrial [K02986]
* CLAFUR5_10877: 37S ribosomal protein S5, mitochondrial [K02988]
* CLAFUR5_03747: 37S ribosomal protein MRP17, mitochondrial [K02990]
* CLAFUR5_05669: 37S ribosomal protein S7, mitochondrial [K02992]
* CLAFUR5_01437: 37S ribosomal protein S8, mitochondrial [K02994]
* CLAFUR5_02484: 37S ribosomal protein S9, mitochondrial [K02996]
* CLAFUR5_06849: 37S ribosomal protein S10, mitochondrial [K02946]
* CLAFUR5_00135: 37S ribosomal protein S18, mitochondrial [K02948]
* CLAFUR5_11291: 37S ribosomal protein S12, mitochondrial [K02950]
* CLAFUR5_04852: 37S ribosomal protein SWS2, mitochondrial [K02952]
* CLAFUR5_14480: 37S ribosomal protein MRP2, mitochondrial [K02954]
* CLAFUR5_05991: Ribosomal protein S16, mitochondrial [K02959]
* CLAFUR5_11194: 37S ribosomal protein S19, mitochondrial [K02965]
* CLAFUR5_01641: 40S ribosomal protein S2 [K02981]
* CLAFUR5_00824: 40S ribosomal protein S3 [K02985]
* CLAFUR5_07648: 40S ribosomal protein S1 [K02984]
* CLAFUR5_14265: 40S ribosomal protein S4 [K02987]
* CLAFUR5_03476: 40S ribosomal protein S5 [K02989]
* CLAFUR5_01455: 40S ribosomal protein S7 [K02993]
* CLAFUR5_01407: 40S ribosomal protein S8-B [K02995]
* CLAFUR5_14365: 40S ribosomal protein S9 [K02997]
* CLAFUR5_01649: 40S ribosomal protein S10-B [K02947]
* CLAFUR5_02294: 40S ribosomal protein S11-B [K02949]
* CLAFUR5_00557: 40S ribosomal protein S12 [K02951]
* CLAFUR5_08194: 40S ribosomal protein S13 [K02953]
* CLAFUR5_10452: 40S ribosomal protein S14 [K02955]
* CLAFUR5_00787: 40S ribosomal protein S15 [K02958]
* CLAFUR5_02771: 40S ribosomal protein S22 [K02957]
* CLAFUR5_09976: 40S ribosomal protein S16 [K02960]
* CLAFUR5_07943: 40S ribosomal protein S17 [K02962]
* CLAFUR5_02339: 40S ribosomal protein S18 [K02964]
* CLAFUR5_04031: 40S ribosomal protein S19 [K02966]
* CLAFUR5_12624: 40S ribosomal protein S20 [K02969]
* CLAFUR5_04304: 40S ribosomal protein S21 [K02971]
* CLAFUR5_13934: 40S ribosomal protein S23 [K02973]
* CLAFUR5_06328: 40S ribosomal protein S24 [K02974]
* CLAFUR5_03455: 40S ribosomal protein S25 [K02975]
* CLAFUR5_13259: 40S ribosomal protein S26E [K02976]
* CLAFUR5_14524: 40S ribosomal protein S27 [K02978]
* CLAFUR5_09703: Ubiquitin-40S ribosomal protein S27a [K02977]
* CLAFUR5_12206: 40S ribosomal protein S28 [K02979]
* CLAFUR5_02998: 40S ribosomal protein S29 [K02980]
* CLAFUR5_07506: 40S ribosomal protein S29 [K02980]
* CLAFUR5_00376: 40S ribosomal protein S30-B [K02983]
* CLAFUR5_12118: 40S ribosomal protein S0 [K02998]
* CLAFUR5_06672: 50S ribosomal protein L1 [K02863]
* CLAFUR5_00116: 54S ribosomal protein RML2, mitochondrial [K02886]
* CLAFUR5_13594: 54S ribosomal protein L9, mitochondrial [K02906]
* CLAFUR5_02789: 54S ribosomal protein yml6, mitochondrial [K02926]
* CLAFUR5_07019: putative 54S ribosomal protein L7, mitochondrial [K02931]
* CLAFUR5_01972: 54S ribosomal protein L6, mitochondrial [K02933]
* CLAFUR5_05851: 54S ribosomal protein L12, mitochondrial [K02935]
* CLAFUR5_09357: 54S ribosomal protein L19, mitochondrial [K02867]
* CLAFUR5_09864: 54S ribosomal protein L23, mitochondrial [K02871]
* CLAFUR5_03147: 54S ribosomal protein L10, mitochondrial [K02876]
* CLAFUR5_13713: 54S ribosomal protein L8, mitochondrial [K02879]
* CLAFUR5_07729: 54S ribosomal protein subunit img1, mitochondrial [K02884]
* CLAFUR5_00596: uncharacterized protein [K02888]
* CLAFUR5_11039: 54S ribosomal protein L23, mitochondrial [K02892]
* CLAFUR5_13859: uncharacterized protein [K02895]
* CLAFUR5_00895: 54S ribosomal protein L24, mitochondrial [K02902]
* CLAFUR5_00887: 54S ribosomal protein L33, mitochondrial [K02907]
* CLAFUR5_13627: putative 54S ribosomal protein L32, mitochondrial [K02911]
* CLAFUR5_04937: uncharacterized protein [K02914]
* CLAFUR5_02295: 50S ribosomal protein L36 [K02919]
* CLAFUR5_01316: 60S ribosomal protein L3 [K02925]
* CLAFUR5_07198: 60S ribosomal protein L4-B [K02930]
* CLAFUR5_00780: 60S ribosomal protein L5 [K02932]
* CLAFUR5_00813: 60S ribosomal protein L6-B [K02934]
* CLAFUR5_10444: 60S ribosomal protein L7 [K02937]
* CLAFUR5_06251: 60S ribosomal protein L8-B [K02936]
* CLAFUR5_07107: 60S ribosomal protein L2 [K02938]
* CLAFUR5_00494: 60S ribosomal protein L9-B [K02940]
* CLAFUR5_09035: 60S ribosomal protein L10-A [K02866]
* CLAFUR5_01114: 60S ribosomal protein L10a [K02865]
* CLAFUR5_05091: 60S ribosomal protein L11 [K02868]
* CLAFUR5_02913: 60S ribosomal protein L12 [K02870]
* CLAFUR5_10382: 60S ribosomal protein L13 [K02873]
* CLAFUR5_00360: 60S ribosomal protein L16 [K02872]
* CLAFUR5_02519: 60S ribosomal protein L17 [K02880]
* CLAFUR5_09770: 60S ribosomal protein L18-B [K02883]
* CLAFUR5_11861: 60S ribosomal protein L20-B [K02882]
* CLAFUR5_09503: 60S ribosomal protein L19-2 [K02885]
* CLAFUR5_14364: 60S ribosomal protein L21-A [K02889]
* CLAFUR5_01099: 60S ribosomal protein L22 [K02891]
* CLAFUR5_04310: 60S ribosomal protein L23-B [K02894]
* CLAFUR5_07437: 60S ribosomal protein L25 [K02893]
* CLAFUR5_01589: Ribosome biogenesis protein RLP24 [K02896]
* CLAFUR5_01593: 60S ribosomal protein L24 [K02896]
* CLAFUR5_10817: 60S ribosomal protein L26-2 [K02898]
* CLAFUR5_08906: 60S ribosomal protein L27-B [K02901]
* CLAFUR5_08956: 60S ribosomal protein L27a [K02900]
* CLAFUR5_07402: putative 60S ribosomal protein L28e [K02903]
* CLAFUR5_09036: 60S ribosomal protein L30 [K02908]
* CLAFUR5_13786: 60S ribosomal protein L31-B [K02910]
* CLAFUR5_02894: 60S ribosomal protein L32 [K02912]
* CLAFUR5_03985: 60S ribosomal protein L34-B [K02915]
* CLAFUR5_01533: 60S ribosomal protein L35 [K02918]
* CLAFUR5_07166: 60S ribosomal protein L33-A [K02917]
* CLAFUR5_05099: 60S ribosomal protein L36 [K02920]
* CLAFUR5_14558: 60S ribosomal protein L37 [K02922]
* CLAFUR5_05666: 60S ribosomal protein L43 [K02921]
* CLAFUR5_04792: 60S ribosomal protein L38 [K02923]
* CLAFUR5_07060: 60S ribosomal protein L39 [K02924]
* CLAFUR5_02962: Ubiquitin-60S ribosomal protein L40 [K02927]
* CLAFUR5_09331: 60S ribosomal protein L44 [K02929]
* CLAFUR5_08515: 60S acidic ribosomal protein P0 [K02941]
* CLAFUR5_13760: 60S acidic ribosomal protein P1 [K02942]
* CLAFUR5_00789: 60S acidic ribosomal protein P2 [K02943]
